Glutathione biosynthesis in Oikopleura dioica

Class: Sulfur metabolism. Proteins placed by automatic annotation (unreviewed entries).

Sub-pathway: glutathione from L-cysteine and L-glutamate
Step 1 of 2: glutamate--cysteine ligase (EC 6.3.2.2). Genes: GSOID_T00017725001 (E4X386)
  L-cysteine + L-glutamate + ATP = gamma-L-glutamyl-L-cysteine + ADP + phosphate + H(+) [RHEA:13285]
Step 2 of 2: glutathione synthase (EC 6.3.2.3). Genes: GSOID_T00000309001 (E4WRD7)
  gamma-L-glutamyl-L-cysteine + glycine + ATP = glutathione + ADP + phosphate + H(+) [RHEA:13557]

Not placed at a step:
Other members. Genes: GSOID_T00000308001 (E4WRD6)
